A KEGG organism pathway
Organism: Synechococcus elongatus PCC 7942 = FACHB-805 (Prokaryotes > Bacteria > Cyanobacteriota > Synechococcus)
Projected from a reference pathway through KEGG orthologs, so not all of it need apply to this organism.

Reactions
- L-Methionine => S-Adenosyl-L-methionine. Orthophosphate + Diphosphate + S-Adenosyl-L-methionine <=> ATP + L-Methionine + H2O (R00177, EC 2.5.1.6). Catalysed by S-adenosylmethionine synthetase: Synpcc7942_2463.
- cis-beta-D-Glucosyl-2-hydroxycinnamate => cis-2-Hydroxycinnamate. cis-beta-D-Glucosyl-2-hydroxycinnamate + H2O <=> cis-2-Hydroxycinnamate + D-Glucose (R04998, EC 3.2.1.21). Catalysed by beta-glucosidase: Synpcc7942_0354.

Compounds on the reference map, across all species
S-Adenosyl-L-methionine; Acetyl-CoA; Oxaloacetate; L-Aspartate; L-Methionine; Phosphoenolpyruvate; L-Tryptophan; L-Phenylalanine; L-Tyrosine; Malonyl-CoA; Anthranilate; Agmatine; p-Coumaroyl-CoA; Chorismate; Prephenate; Caffeoyl-CoA; Geranylgeranyl diphosphate; Feruloyl-CoA; trans-Cinnamate; trans,trans-Farnesyl diphosphate; Indole; Shikimate; Coniferyl alcohol; Squalene; Bergaptol; Xanthotoxol; (S)-2,3-Epoxysqualene; 1-O-Galloyl-beta-D-glucose; 3-(2-Hydroxyphenyl)propanoate; Gallate; Scopolin; Bergapten; Scopoletin; trans-2-Hydroxycinnamate; Xanthotoxin; Isopimpinellin; Dihydrocoumarin; 3-Dehydroshikimate; 5-Hydroxyxanthotoxin; Indoleglycerol phosphate; p-Coumaroylagmatine; Pentagalloylglucose; DIMBOA-glucoside; trans-beta-D-Glucosyl-2-hydroxycinnamate; Nicotianamine; (+)-Pinoresinol; cis-2-Hydroxycinnamate; cis-beta-D-Glucosyl-2-hydroxycinnamate; Coumarin; Zeaxanthin; Dronabinol; Cannabidiol; Gramine; Hordatine A; Hordatine B; Crocetin; Crocin; beta-Amyrin; Echinocystic acid; Ginsenoside Rg1; Quillaic acid; Angelicin; Esculetin; Fraxetin; Marmesin; Psoralen; Scoparone; Umbelliferone; Deoxypodophyllotoxin; Dihydroanhydropodorhizol; Lariciresinol; Matairesinol; Cannabidiolic acid; Podophyllotoxin; 3-Hydroxyindolin-2-one; Indolin-2-one; 2'-Deoxymugineic acid; 3''-Deamino-3''-oxonicotianamine; Mugineic acid; 3-Epihydroxymugineic acid; 3-Epihydroxy-2'-deoxymugineic acid; HBOA; DIBOA; DIBOA-glucoside; Picrocrocin; Safranal; Oleanolic acid; trans-Crocetin (beta-D-glucosyl) (beta-D-gentibiosyl) ester; TRIBOA-glucoside; Isoscopoletin; Osthenol; Demethylsuberosin; Secoisolariciresinol; Feruloylagmatine; (+)-Columbianetin; Crocetin dialdehyde; (3S)-3-Hydroxycyclocitral; Dammarenediol-II; beta-D-Glucosyl crocetin; Bis(beta-D-glucosyl) crocetin; beta-D-Gentiobiosyl crocetin; Cannabigerolate; 3,5,7-Trioxododecanoyl-CoA; 2,4-Dihydroxy-6-pentylbenzoate; (-)-Lariciresinol; (-)-Pinoresinol; (+)-Secoisolariciresinol; Ginsenoside Rb1; Protopanaxadiol; Protopanaxatriol; Ginsenoside Rd; Ginsenoside Rg3; Ginsenoside F2; Ginsenoside F1; beta-Citraurin; Bursehernin; (-)-5'-Demethylyatein; Pluviatolide; 6-Hydroxyferuloyl-CoA; 3-(Aminomethyl)indole; (1H-Indol-3-yl)-N-methylmethanamine; Delta9-Tetrahydrocannabinolate; Sideretin; 2,4-Dihydroxycinnamoyl-CoA; Ginsenoside C-K; (20S)-Ginsenoside Rh2; Ginsenoside Rh1; Bergamottin; Epoxybergamottin; 6',7'-Dihydroxybergamottin; 3,5-Dehydroshikimate; 5,8-Dihydroxypsoralen; 8-Hydroxybergapten; 6,7,8-Trihydroxycoumarin; Quillaic acid 3-O-beta-D-glucuronide; Quillaic acid 3-O-beta-D-galactosyl-1,2-beta-D-glucuronide; Quillaic acid 3-O-beta-D-xylosyl-1,3-(beta-D-galactosyl-1,2)-beta-D-glucuronide; Quillaic acid 3-O-alpha-L-rhamnosyl-1,3-(beta-D-galactosyl-1,2)-beta-D-glucuronide; Quillaic acid 3-O-beta-D-xylosyl-1,3-(beta-D-galactosyl-1,2)-beta-D-glucuronide-28-O-beta-D-fucoside; Quillaic acid 3-O-alpha-L-rhamnosyl-1,3-(beta-D-galactosyl-1,2)-beta-D-glucuronide-28-O-beta-D-fucoside; Quillaic acid 3-O-beta-D-xylosyl-1,3-(beta-D-galactosyl-1,2)-beta-D-glucuronide-28-O-alpha-L-rhamnosyl-1,2-beta-D-fucoside; Quillaic acid 3-O-alpha-L-rhamnosyl-1,3-(beta-D-galactosyl-1,2)-beta-D-glucuronide-28-O-alpha-L-rhamnosyl-1,2-beta-D-fucoside; Quillaic acid 3-O-beta-D-xylosyl-1,3-(beta-D-galactosyl-1,2)-beta-D-glucuronide-28-O-beta-D-xylosyl-1,4-alpha-L-rhamnosyl-1,2-beta-D-fucoside; Quillaic acid 3-O-alpha-L-rhamnosyl-1,3-(beta-D-galactosyl-1,2)-beta-D-glucuronide-28-O-beta-D-xylosyl-1,4-alpha-L-rhamnosyl-1,2-beta-D-fucoside; Quillaic acid 3-O-beta-D-xylosyl-1,3-(beta-D-galactosyl-1,2)-beta-D-glucuronide-28-O-beta-D-xylosyl-1,3-beta-D-xylosyl-1,4-alpha-L-rhamnosyl-1,2-beta-D-fucoside; Quillaic acid 3-O-alpha-L-rhamnosyl-1,3-(beta-D-galactosyl-1,2)-beta-D-glucuronide-28-O-beta-D-xylosyl-1,3-beta-D-xylosyl-1,4-alpha-L-rhamnosyl-1,2-beta-D-fucoside; Quillaic acid 3-O-beta-D-xylosyl-1,3-(beta-D-galactosyl-1,2)-beta-D-glucuronide-28-O-beta-D-apiosyl-1,3-beta-D-xylosyl-1,4-alpha-L-rhamnosyl-1,2-beta-D-fucoside; Quillaic acid 3-O-alpha-L-rhamnosyl-1,3-(beta-D-galactosyl-1,2)-beta-D-glucuronide-28-O-beta-D-apiosyl-1,3-beta-D-xylosyl-1,4-alpha-L-rhamnosyl-1,2-beta-D-fucoside; Quillaic acid 3-O-beta-D-xylosyl-1,3-(beta-D-galactosyl-1,2)-beta-D-glucuronide 28-O-beta-D-apiosyl-1,3-beta-D-xylosyl-1,4-(beta-D-glucosyl-1,3)-alpha-L-rhamnosyl-1,2-(alpha-L-rhamnosyl-1,3)-4-O-acetyl-beta-D-fucoside

Name of this pathway: Biosynthesis of various plant secondary metabolites - Synechococcus elongatus PCC 7942 = FACHB-805
KEGG pathway syf00999
Class: Metabolism > Biosynthesis of other secondary metabolites

Related pathways
- Glycolysis / Gluconeogenesis; Citrate cycle (TCA cycle); Cysteine and methionine metabolism; Phenylalanine, tyrosine and tryptophan biosynthesis; Terpenoid backbone biosynthesis
